Coenzyme metabolism > chlorophyll metabolism > chlorophyll catabolism > PAO-phyllobilin pathway > pheophytin pheophorbide hydrolase (PPH)
Elaeis guineensis, MapMan bin assignment (PLAZA 5.0)

Identifier: 7.13.2.5.2
Parent bin: Coenzyme metabolism > chlorophyll metabolism > chlorophyll catabolism > PAO-phyllobilin pathway

Genes assigned to this bin (2):
- p5.00_sc00086_p0053
- p5.00_sc00189_p0029
